UDP-alpha-D-glucuronate biosynthesis in Brucella suis 1330

Class: Nucleotide-sugar biosynthesis. Proteins placed by automatic annotation (unreviewed entries).

Sub-pathway: UDP-alpha-D-glucuronate from UDP-alpha-D-glucose
Step 1 of 1: UDP-glucose 6-dehydrogenase (EC 1.1.1.22). Genes: ugd (BS1330_II0540, A0A0H3G774)
  UDP-alpha-D-glucose + 2 NAD(+) + H2O = UDP-alpha-D-glucuronate + 2 NADH + 3 H(+) [RHEA:23596]
